# Folate transport and metabolism - Pseudomonas sediminis
KEGG pathway psej04981
Organism: Pseudomonas sediminis (Prokaryotes > Bacteria > other Gammaproteobacteria > Pseudomonas)
Projected from a reference pathway through KEGG orthologs, so not all of it need apply to this organism.
Class: Organismal Systems > Digestive system

Genes
HNQ25_22775: 5-formyltetrahydrofolate cyclo-ligase [K01934; EC 6.3.3.2]
HNQ25_03595: dihydrofolate reductase [K00287; EC 1.5.1.3]
HNQ25_03995: serine hydroxymethyltransferase [K00600; EC 2.1.2.1]
HNQ25_17810: serine hydroxymethyltransferase [K00600; EC 2.1.2.1]
HNQ25_20430: serine hydroxymethyltransferase [K00600; EC 2.1.2.1]
HNQ25_03575: thymidylate synthase [K00560; EC 2.1.1.45]
metH (HNQ25_13160): methionine synthase [K00548; EC 2.1.1.13]
